Glycogen biosynthesis in Mycobacterium aquaticum

Class: Glycan biosynthesis. Proteins placed by automatic annotation (unreviewed entries).

Member: glucose-1-phosphate adenylyltransferase (EC 2.7.7.27). Genes: glgC (BST13_35440, A0A1X0A0C6), glgC (BST13_07980, A0A1X0B5Z8)
  alpha-D-glucose 1-phosphate + ATP + H(+) = ADP-alpha-D-glucose + diphosphate [RHEA:12120]
Member: maltokinase (EC 2.7.1.175). Genes: BST13_31310 (A0A1X0AA71)
  D-maltose + ATP = alpha-maltose 1-phosphate + ADP + H(+) [RHEA:31915]
Member: starch synthase (maltosyl-transferring) (EC 2.4.99.16). Genes: glgE (BST13_10600, A0A1X0B204)
  alpha-maltose 1-phosphate + [(1->4)-alpha-D-glucosyl](n) = [(1->4)-alpha-D-glucosyl](n+2) + phosphate [RHEA:42692]
Other members. Genes: glgB (BST13_10595, A0A1X0B257)
